Lipopolysaccharide Biosynthesis / Recycling in Desulfofustis glycolicus DSM 9705
Subsystem of EMBL GEMs Desulfofustis glycolicus DSM 9705, a genome-scale metabolic model of Desulfofustis glycolicus DSM 9705. It holds 42 reactions and 21 genes.
The model file names no subsystems; reactions are grouped by the subsystem or pathway that their identifiers have in BiGG, VMH, KEGG or MetaCyc, so a group may be only a fragment of its pathway.

1. Geobacter metallireducens Lipid A (variant 1) 3-O-deacetylase (n-C14:0) (extracellular membrane)
   H2O + 4-Amino-4-deoxy-L-arabinose modified core oligosaccharide lipid A (G. metallireducens, variant 1) -> H+ + 3-hydroxy tetradecanoate (n-C14:0) + 4-Amino-4-deoxy-L-arabinose modified core oligosaccharide lipid B (G. metallireducens, variant 1)  (extracellular space)
   Genes: WP_073374443.1

2. KDO(2)-Lipid IV(A) 3-O-deacetylase (n-C14:0) (extracellular membrane)
   H2O + KDO(2)-lipid IV(A) -> H+ + 3-hydroxy tetradecanoate (n-C14:0) + KDO(2)-lipid IV(B)  (extracellular space)
   Genes: WP_073374443.1

3. 3-deoxy -D-manno-octulosonic -acid 8-phosphate synthase, EC 2.5.1.55
   D-Arabinose 5-phosphate + H2O + Phosphoenolpyruvate -> 3-Deoxy-D-manno-octulosonate 8-phosphate + Phosphate  (cytosol)
   Genes: WP_073376278.1

4. 3-deoxy-manno-octulosonate-8-phosphatase, EC 3.1.3.45
   H2O + 3-Deoxy-D-manno-octulosonate 8-phosphate -> 3-Deoxy-D-manno-2-octulosonate + Phosphate  (cytosol)
   Genes: WP_084540618.1

5. 3-deoxy-manno-octulosonate cytidylyltransferase, EC 2.7.7.38
   CTP + 3-Deoxy-D-manno-2-octulosonate -> CMP-3-deoxy-D-manno-octulosonate + Diphosphate  (cytosol)
   Genes: WP_073376571.1

6. 3-deoxy-D-manno-octulosonic acid transferase, EC 2.4.99.12
   CMP-3-deoxy-D-manno-octulosonate + 2,3,2'3'-Tetrakis(beta-hydroxymyristoyl)-D-glucosaminyl-1,6-beta-D-glucosamine 1,4'-bisphosphate -> CMP + H+ + KDO-lipid IV(A)  (cytosol)
   Genes: WP_073373316.1 or WP_073378244.1

7. 3-deoxy-D-manno-octulosonic acid transferase, EC 2.4.99.13
   CMP-3-deoxy-D-manno-octulosonate + KDO-lipid IV(A) -> CMP + H+ + KDO(2)-lipid IV(A)  (cytosol)
   Genes: WP_073373316.1 or WP_073378244.1

8. 3-deoxy-D-manno-octulosonic acid transferase (glucosediaminyl)
   CMP-3-deoxy-D-manno-octulosonate + KDO-lipid IV(A) (glucosediaminyl) -> CMP + H+ + KDO(2)-lipid IV(A) (glucosediaminyl)  (cytosol)
   Genes: WP_073378244.1

9. Endotoxin Synthesis (lauroyl transferase) (glucosediaminyl)
   Dodecanoyl-ACP (n-C12:0ACP) + KDO(2)-lipid IV(A) (glucosediaminyl) -> Acyl carrier protein + KDO(2)-lipid IV(A) with laurate (glucosediaminyl)  (cytosol)

10. UDP-N-acetylglucosamine acyltransferase, EC 2.3.1.129
   (R)-3-Hydroxytetradecanoyl-[acyl-carrier protein] + UDP-N-acetyl-D-glucosamine <-> Acyl carrier protein + UDP-3-O-(3-hydroxytetradecanoyl)-N-acetylglucosamine  (cytosol)
   Genes: WP_073377563.1 or (WP_073375462.1 and WP_073377563.1)

11. UDP-2-N-acetylglucose-2,3-diamine acyltransferase
   (R)-3-Hydroxytetradecanoyl-[acyl-carrier protein] + UDP-2-N-acetylglucose-2,3-diamine <-> Acyl carrier protein + H+ + UDP-3-N-(3-hydroxytetradecanoyl)-2-N-acetylglucosediamine  (cytosol)
   Genes: WP_073377563.1

12. UDP-3-N-2-N-acetylglucosediamine deacetylase
   H2O + UDP-3-N-(3-hydroxytetradecanoyl)-2-N-acetylglucosediamine -> Acetate + UDP-3-N-(3-hydroxytetradecanoyl)-glucose-2,3-diamine  (cytosol)

13. UDP-3-N-(3-hydroxymyristoyl)glucosediamine 2-N-acyltransferase
   (R)-3-Hydroxytetradecanoyl-[acyl-carrier protein] + UDP-3-N-(3-hydroxytetradecanoyl)-glucose-2,3-diamine -> Acyl carrier protein + H+ + UDP-2,3-bis(3-hydroxytetradecanoyl)glucosediamine  (cytosol)
   Genes: WP_073377560.1

14. Lipid A disaccaride synthase (glucosediaminyl)
   2,3-Bis(3-hydroxytetradecanoyl)-beta-D-glucosediamine 1-phosphate + UDP-2,3-bis(3-hydroxytetradecanoyl)glucosediamine -> H+ + UDP + Lipid A Disaccharide (glucosediaminyl)  (cytosol)
   Genes: WP_073373932.1

15. Tetraacyldisaccharide 4'kinase (glucosediaminyl)
   ATP + Lipid A Disaccharide (glucosediaminyl) -> ADP + H+ + 2,3,2'3'-Tetrakis(beta-hydroxymyristoyl)-D-glucosaminyl-1,6-beta-D-glucosediaminyl 1,4'-bisphosphate  (cytosol)
   Genes: WP_073373918.1

16. 3-deoxy-D-manno-octulosonic acid transferase (glucosediaminyl)
   CMP-3-deoxy-D-manno-octulosonate + 2,3,2'3'-Tetrakis(beta-hydroxymyristoyl)-D-glucosaminyl-1,6-beta-D-glucosediaminyl 1,4'-bisphosphate -> CMP + H+ + KDO-lipid IV(A) (glucosediaminyl)  (cytosol)
   Genes: WP_073378244.1

17. UDP-N-2,N-3-di-(3-hydroxyacyl)glucosediamine pyrophosphatase
   H2O + UDP-2,3-bis(3-hydroxytetradecanoyl)glucosediamine -> 2 H+ + UMP + 2,3-Bis(3-hydroxytetradecanoyl)-beta-D-glucosediamine 1-phosphate  (cytosol)

18. UDP-3-O-acetylglucosamine deacetylase, EC 3.5.1.108
   H2O + UDP-3-O-(3-hydroxytetradecanoyl)-N-acetylglucosamine -> Acetate + UDP-3-O-(3-hydroxytetradecanoyl)-D-glucosamine  (cytosol)
   Genes: WP_073376968.1 or WP_084540465.1

19. UDP-3-O-(3-hydroxymyristoyl)glucosamine acyltransferase, EC 2.3.1.191
   (R)-3-Hydroxytetradecanoyl-[acyl-carrier protein] + UDP-3-O-(3-hydroxytetradecanoyl)-D-glucosamine -> Acyl carrier protein + H+ + UDP-2,3-bis(3-hydroxytetradecanoyl)glucosamine  (cytosol)
   Genes: WP_073377560.1

20. Lipid A disaccaride synthase, EC 2.4.1.182
   2,3-Bis(3-hydroxytetradecanoyl)-beta-D-glucosaminyl 1-phosphate + UDP-2,3-bis(3-hydroxytetradecanoyl)glucosamine -> H+ + Lipid A Disaccharide + UDP  (cytosol)
   Genes: WP_073373932.1

21. Tetraacyldisaccharide 4'kinase, EC 2.7.1.130
   ATP + Lipid A Disaccharide -> ADP + H+ + 2,3,2'3'-Tetrakis(beta-hydroxymyristoyl)-D-glucosaminyl-1,6-beta-D-glucosamine 1,4'-bisphosphate  (cytosol)
   Genes: WP_073373918.1

22. UDP-sugar hydrolase, EC 3.6.1.54
   H2O + UDP-2,3-bis(3-hydroxytetradecanoyl)glucosamine -> 2 H+ + 2,3-Bis(3-hydroxytetradecanoyl)-beta-D-glucosaminyl 1-phosphate + UMP  (cytosol)

23. Endotoxin Synthesis (myristoyl transferase) (glucosediaminyl)
   Myristoyl-ACP (n-C14:0ACP) + KDO(2)-lipid IV(A) with laurate (glucosediaminyl) -> Acyl carrier protein + KDO(2)-lipid (A) (glucosediaminyl)  (cytosol)

24. Heptosyltransferase I (LPS core synthesis) (glucosediaminyl)
   ADP-L-glycero-D-manno-heptose + KDO(2)-lipid (A) (glucosediaminyl) -> ADP + H+ + Heptosyl-kdo2-lipidA (glucosediaminyl)  (cytosol)

25. Heptosyltransferase II (LPS core synthesis) (glucosediaminyl)
   ADP-L-glycero-D-manno-heptose + Heptosyl-kdo2-lipidA (glucosediaminyl) -> ADP + H+ + Heptosyl-heptosyl-kdo2-lipidA (glucosediaminyl)  (cytosol)
   Genes: WP_073375107.1

26. Glucosyltransferase (LPS core synthesis) (glucosediamine) (glucosyl-(1->4Hep1)-heptosyl-(1->3)-heptosyl-(1->5)-kdo2-lipidA)
   UDPglucose + Heptosyl-heptosyl-kdo2-lipidA (glucosediaminyl) -> H+ + UDP + Glucosyl-heptosyl-heptosyl-kdo2-lipidA (glucosediamine)  (cytosol)

27. Heptosyltransferase (LPS core synthesis) (glucosediamine) (heptosyl-(1->3Hep2)-glucosyl-(1->4Hep1)-heptosyl-(1->3)-heptosyl-(1->5)-kdo2-lipidA)
   ADP-L-glycero-D-manno-heptose + Glucosyl-heptosyl-heptosyl-kdo2-lipidA (glucosediamine) -> ADP + H+ + Heptosyl-glucosyl-heptosyl-heptosyl-kdo2-lipidA (glucosediamine)  (cytosol)

28. Geobacter metallireucens modelified lipid A transport via ABC system (periplasm)
   ATP [cytosol] + H2O [cytosol] + Heptosyl-glucosyl-heptosyl-heptosyl-kdo2-lipidA (glucosediamine) [cytosol] -> ADP [cytosol] + H+ [cytosol] + Phosphate [cytosol] + Heptosyl-glucosyl-heptosyl-heptosyl-kdo2-lipidA (glucosediamine) [periplasm]
   Genes: WP_073379545.1

29. 4-amino-4-deoxy-L-arabinotransferase (LPS lipid A modification, periplasmic face of membrane))
   Undecaprenyl phosphate-4-amino-4-deoxy-L-arabinose + Heptosyl-glucosyl-heptosyl-heptosyl-kdo2-lipidA (glucosediamine) -> Undecaprenyl phosphate + 4-Amino-4-deoxy-L-arabinose modified core oligosaccharide lipid A (G. metallireducens, variant 2)  (periplasm)
   Genes: WP_084540503.1

30. G. metallireducens core lipid A transport via ABC system (periplasm to extracellular)
   ATP [cytosol] + H2O [cytosol] + 4-Amino-4-deoxy-L-arabinose modified core oligosaccharide lipid A (G. metallireducens, variant 2) [periplasm] -> ADP [cytosol] + H+ [cytosol] + Phosphate [cytosol] + 4-Amino-4-deoxy-L-arabinose modified core oligosaccharide lipid A (G. metallireducens, variant 2) [extracellular space]

31. Undecaprenyl phosphate transport (cytoplasm to periplasm)
   Undecaprenyl phosphate [periplasm] -> Undecaprenyl phosphate [cytosol]

32. Lipid A 3-O-deacetylase (n-C14:0) (extracellular membrane)
   H2O + KDO(2)-lipid (A) -> H+ + 3-hydroxy tetradecanoate (n-C14:0) + KDO(2)-lipid (B)  (extracellular space)
   Genes: WP_073374443.1

33. Sedoheptulose 7-phosphate isomerase, EC 5.3.1.28
   Sedoheptulose 7-phosphate -> D-Glycero-D-manno-heptose 7-phosphate  (cytosol)

34. D-glycero-D-manno-heptose 7-phosphate kinase
   ATP + D-Glycero-D-manno-heptose 7-phosphate -> ADP + D-Glycero-D-manno-heptose 1,7-bisphosphate + H+  (cytosol)

35. D-glycero-D-manno-heptose 1,7-bisphosphate phosphatase
   D-Glycero-D-manno-heptose 1,7-bisphosphate + H2O -> D-Glycero-D-manno-heptose 1-phosphate + Phosphate  (cytosol)
   Genes: WP_073373181.1

36. D-glycero-D-manno-hepose 1-phosphate adenyltransferase, EC 2.7.7.70
   ATP + D-Glycero-D-manno-heptose 1-phosphate + H+ -> ADP-D-glycero-D-manno-heptose + Diphosphate  (cytosol)

37. ADP-D-glycero-D-manno-heptose epimerase, EC 5.1.3.20
   ADP-D-glycero-D-manno-heptose -> ADP-L-glycero-D-manno-heptose  (cytosol)

38. UDP-N-acetylglucosamine 3-dehydrogenase, NAD-dependent
   NAD+ + UDP-N-acetyl-D-glucosamine <-> H+ + NADH + UDP-2-acetamido-2-deoxy-alpha-D-ribo-hexopyranos-3-ulose  (cytosol)
   Genes: WP_073373930.1

39. UDP-2-acetamido-2-deoxy-alpha-D-ribo-hexopyranos-3-ulose 3-aminotransferase
   L-Glutamate + UDP-2-acetamido-2-deoxy-alpha-D-ribo-hexopyranos-3-ulose <-> 2-Oxoglutarate + UDP-2-N-acetylglucose-2,3-diamine  (cytosol)
   Genes: WP_073373796.1

40. UDP-4''-ketopentose:UDP-4-amino-4-deoxy-L-arabinose aminotransferase, EC 2.6.1.87
   L-Glutamate + UDP-4-keto-pyranose <-> 2-Oxoglutarate + Uridine 5''-diphospho-{beta}-4-deoxy-4-amino-L-arabinose  (cytosol)
   Genes: WP_073375334.1 or WP_073376669.1

41. UDP-glucuronate C-4'' decarboxylase, EC 1.1.1.305
   NAD+ + UDP-D-glucuronate -> CO2 + NADH + UDP-4-keto-pyranose  (cytosol)

42. Transport (cytoplasm to periplasm)
   Undecaprenyl phosphate-4-amino-4-deoxy-L-arabinose [cytosol] -> Undecaprenyl phosphate-4-amino-4-deoxy-L-arabinose [periplasm]